Pathway: Nucleotide excision repair - Bisgaardia hudsonensis
KEGG pathway bhud03420
Organism: Bisgaardia hudsonensis (Prokaryotes > Bacteria > other Gammaproteobacteria > Bisgaardia)
Derived from the reference map by orthology, which does not show that the pathway is active here.
Class: Genetic Information Processing > Replication and repair

[Genes]
  A6A11_07930: transcription-repair coupling factor [K03723; EC 5.6.2.4]
  A6A11_03220: excinuclease ABC subunit A [K03701]
  A6A11_05015: excinuclease ABC subunit B [K03702]
  A6A11_06725: excinuclease ABC subunit C [K03703]
  A6A11_04545: DNA helicase II [K03657; EC 5.6.2.4]
  A6A11_08970: DNA polymerase I [K02335; EC 2.7.7.7]
  ligA (A6A11_09225): DNA ligase (NAD(+)) LigA [K01972; EC 6.5.1.2]
